Organism: Rynchops niger. Proteins placed by automatic annotation (unreviewed entries).

Member: glutathione gamma-glutamate hydrolase (EC 3.4.19.13); gamma-glutamyltransferase (EC 2.3.2.2). Genes: Ggt1 (RYNNIG_R12087, A0A7L1JJY4)
  an S-substituted glutathione + H2O = an S-substituted L-cysteinylglycine + L-glutamate [RHEA:59468]
  glutathione + H2O = L-cysteinylglycine + L-glutamate [RHEA:28807]
  an N-terminal (5-L-glutamyl)-[peptide] + an alpha-amino acid = 5-L-glutamyl amino acid + an N-terminal L-alpha-aminoacyl-[peptide] [RHEA:23904]
Member: glutathione gamma-glutamate hydrolase (EC 3.4.19.13); gamma-glutamyltransferase (EC 2.3.2.2); leukotriene-C4 hydrolase (EC 3.4.19.14). Genes: Ggt5 (RYNNIG_R04640, A0A7L1JMJ3)
  an S-substituted glutathione + H2O = an S-substituted L-cysteinylglycine + L-glutamate [RHEA:59468]
  glutathione + H2O = L-cysteinylglycine + L-glutamate [RHEA:28807]
  an N-terminal (5-L-glutamyl)-[peptide] + an alpha-amino acid = 5-L-glutamyl amino acid + an N-terminal L-alpha-aminoacyl-[peptide] [RHEA:23904]
  leukotriene C4 + H2O = leukotriene D4 + L-glutamate [RHEA:31563]
  S-[(2E,6E,10E)-geranylgeranyl]-L-glutathione + H2O = S-[(2E,6E,10E)-geranylgeranyl]-L-cysteinylglycine + L-glutamate [RHEA:65120]

Pathway: glutathione metabolism (sulfur metabolism) in Rynchops niger.
